A KEGG organism pathway
Organism: Sinorhizobium fredii HH103 (Prokaryotes > Bacteria > Alphaproteobacteria > Sinorhizobium)
The steps and any description are KEGG's general ones. This genome's genes are matched to them by orthology.

Genes:
ddl (SFHH103_02003): D-alanine-D-alanine ligase [K01921; EC 6.3.2.4]
alr (SFHH103_00809): alr [K01775; EC 5.1.1.1]
alr (SFHH103_06561): alanine racemase [K01775; EC 5.1.1.1]
murF (SFHH103_02010): UDP-N-acetylmuramoylalanyl-D-glutamyl-2,6-diaminopimelate-D-alanyl-D-alanine ligase [K01929; EC 6.3.2.10]
mraY (SFHH103_02009): phospho-N-acetylmuramoyl-pentapeptide-transferase [K01000; EC 2.7.8.13]
murG (SFHH103_02006): GlcNAc transferase [K02563; EC 2.4.1.227]

The pathway described above: Vancomycin resistance - Sinorhizobium fredii HH103
KEGG pathway sfh01502
Class: Human Diseases > Drug resistance: antimicrobial

Vancomycin (VCM) is a glycopeptide antibiotic agent that inhibits the synthesis of peptidolgycan in the production of bacterial cell walls. It is active in most Gram-positive bacteria and acts by binding to the D-Ala-D-Ala C-terminus of pentapeptide, thus blocking the addition of subunits to the peptidoglycan backbone. The resistance to VCM was first described among enterococci in the late 1980s in Europe. Subsequently, vancomycin-resistant enteococci (VRE) have been observed in many countries. The genes encoding resistance are carried on plasmids that can tranfer themselves from cell to cell and on tranponsons that can jump from plamids to the chromosome. Up to now, at least six resistance operon types are characterized, namely VanA, VanB, VanC, VanD, VanE and VanG. The VanA and VanB operons are detected on plasmids or in the chromosome, whereas the rest are found in the chromosome. In addition, Streptomyces, which is non-pathogenic, non-glycopeptide-producing actinomycete, also shows high-level resistance to VCM. In Streptomyces, novel genes (vanK and vanJ) are characterized with no counterparts found in the resistance clusters of pathogenic bacteria. The expression of vancomycin resistance pathway is induced by the VanS-VanR two component system, and D-Ala-D-Lac or D-Ala-D-Ser dipsipeptides are formed in place of D-Ala-D-Ala dipeptide. Thus, VCM cannot bind to pentadepsipeptide[D-Lac] or pentadepsipeptide[D-Ser]. The D-Ala-D-Lac variation shows high levels of resistance to VCM, especially in VanA type, wheras the D-Ala-D-Ser variation shows low levels of resistance. The modified pepidoglycan can interact with cross-linking enzymes (PBPs), thus cell wall is successfully formed.
